Organism: Sphingomonas jeddahensis. Proteins placed by automatic annotation (unreviewed entries).

Member: D-alanine--D-alanine ligase (EC 6.3.2.4). Genes: ddlB (SPHI_06900, A0A1V2EXK3)
  2 D-alanine + ATP = D-alanyl-D-alanine + ADP + phosphate + H(+) [RHEA:11224]
Member: UDP-N-acetylmuramate dehydrogenase (EC 1.3.1.98). Genes: murB (SPHI_06910, A0A1V2EYM2)
  UDP-N-acetyl-alpha-D-muramate + NADP(+) = UDP-N-acetyl-3-O-(1-carboxyvinyl)-alpha-D-glucosamine + NADPH + H(+) [RHEA:12248]
Member: glutamate racemase (EC 5.1.1.3). Genes: murI (SPHI_13700, A0A1V2EVK7)
  L-glutamate = D-glutamate [RHEA:12813]
Member: UDP-N-acetylmuramoyl-L-alanine--D-glutamate ligase (EC 6.3.2.9). Genes: murD (SPHI_06950, A0A1V2EY95)
  UDP-N-acetyl-alpha-D-muramoyl-L-alanine + D-glutamate + ATP = UDP-N-acetyl-alpha-D-muramoyl-L-alanyl-D-glutamate + ADP + phosphate + H(+) [RHEA:16429]
Member: UDP-N-acetylglucosamine 1-carboxyvinyltransferase (EC 2.5.1.7). Genes: murA (SPHI_13740, A0A1V2EVR5)
  phosphoenolpyruvate + UDP-N-acetyl-alpha-D-glucosamine = UDP-N-acetyl-3-O-(1-carboxyvinyl)-alpha-D-glucosamine + phosphate [RHEA:18681]
Member: UDP-N-acetylmuramate--L-alanine ligase (EC 6.3.2.8). Genes: murC_1 (SPHI_06920, A0A1V2EXP9)
  UDP-N-acetyl-alpha-D-muramate + L-alanine + ATP = UDP-N-acetyl-alpha-D-muramoyl-L-alanine + ADP + phosphate + H(+) [RHEA:23372]
Member: UDP-N-acetylmuramoyl-L-alanyl-D-glutamate--2,6-diaminopimelate ligase (EC 6.3.2.13). Genes: murE (SPHI_06990, A0A1V2EX66)
  UDP-N-acetyl-alpha-D-muramoyl-L-alanyl-D-glutamate + meso-2,6-diaminopimelate + ATP = UDP-N-acetyl-alpha-D-muramoyl-L-alanyl-gamma-D-glutamyl-meso-2,6-diaminopimelate + ADP + phosphate + H(+) [RHEA:23676]
Member: peptidoglycan glycosyltransferase (EC 2.4.99.28). Genes: pbpG_3 (SPHI_27120, A0A1V2EQY6), pbpF (SPHI_28370, A0A1V2ER89), pbpG_2 (SPHI_12050, A0A1V2EUZ6), mrcA (SPHI_09290, A0A1V2EW75), pbpG_1 (SPHI_04060, A0A1V2EYT3), mrdB (SPHI_03530, A0A1V2EZK7)
  [GlcNAc-(1->4)-Mur2Ac(oyl-L-Ala-gamma-D-Glu-L-Lys-D-Ala-D-Ala)](n)-di-trans,octa-cis-undecaprenyl diphosphate + beta-D-GlcNAc-(1->4)-Mur2Ac(oyl-L-Ala-gamma-D-Glu-L-Lys-D-Ala-D-Ala)-di-trans,octa-cis-undecaprenyl diphosphate = [GlcNAc-(1->4)-Mur2Ac(oyl-L-Ala-gamma-D-Glu-L-Lys-D-Ala-D-Ala)](n+1)-di-trans,octa-cis-undecaprenyl diphosphate + di-trans,octa-cis-undecaprenyl diphosphate + H(+) [RHEA:23708]
Member: UDP-N-acetylmuramoyl-tripeptide--D-alanyl-D-alanine ligase (EC 6.3.2.10). Genes: murF (SPHI_06970, A0A1V2EXD3)
  D-alanyl-D-alanine + UDP-N-acetyl-alpha-D-muramoyl-L-alanyl-gamma-D-glutamyl-meso-2,6-diaminopimelate + ATP = UDP-N-acetyl-alpha-D-muramoyl-L-alanyl-gamma-D-glutamyl-meso-2,6-diaminopimeloyl-D-alanyl-D-alanine + ADP + phosphate + H(+) [RHEA:28374]
Member: phospho-N-acetylmuramoyl-pentapeptide-transferase (EC 2.7.8.13). Genes: mraY (SPHI_06960, A0A1V2EYK5)
  UDP-N-acetyl-alpha-D-muramoyl-L-alanyl-gamma-D-glutamyl-meso-2,6-diaminopimeloyl-D-alanyl-D-alanine + di-trans,octa-cis-undecaprenyl phosphate = di-trans,octa-cis-undecaprenyl diphospho-N-acetyl-alpha-D-muramoyl-L-alanyl-D-glutamyl-meso-2,6-diaminopimeloyl-D-alanyl-D-alanine + UMP [RHEA:28386]
Member: undecaprenyldiphospho-muramoylpentapeptide beta-N-acetylglucosaminyltransferase (EC 2.4.1.227). Genes: murG (SPHI_06930, A0A1V2EX49)
  di-trans,octa-cis-undecaprenyl diphospho-N-acetyl-alpha-D-muramoyl-L-alanyl-D-glutamyl-meso-2,6-diaminopimeloyl-D-alanyl-D-alanine + UDP-N-acetyl-alpha-D-glucosamine = di-trans,octa-cis-undecaprenyl diphospho-[N-acetyl-alpha-D-glucosaminyl-(1->4)]-N-acetyl-alpha-D-muramoyl-L-alanyl-D-glutamyl-meso-2,6-diaminopimeloyl-D-alanyl-D-alanine + UDP + H(+) [RHEA:31227]
Other members. Genes: ykuD (SPHI_23660, A0A1V2ESI6), SPHI_26410 (A0A1V2ESS5), SPHI_25080 (A0A1V2EST6), murJ (SPHI_19460, A0A1V2ETD7), lppS (SPHI_10880, A0A1V2EW34), SPHI_11080 (A0A1V2EW59), dacC (SPHI_02120, A0A1V2EY24)

Pathway: peptidoglycan biosynthesis (cell wall biogenesis) in Sphingomonas jeddahensis.
